LPS lipid A biosynthesis in Neoaquamicrobium microcysteis

Class: Bacterial outer membrane biogenesis. Proteins placed by automatic annotation (unreviewed entries).

Member: UDP-N-acetylglucosamine diphosphorylase (EC 2.7.7.23); glucosamine-1-phosphate N-acetyltransferase (EC 2.3.1.157). Genes: glmU (FY036_02790, A0A5D4H3H5)
  N-acetyl-alpha-D-glucosamine 1-phosphate + UTP + H(+) = UDP-N-acetyl-alpha-D-glucosamine + diphosphate [RHEA:13509]
  alpha-D-glucosamine 1-phosphate + acetyl-CoA = N-acetyl-alpha-D-glucosamine 1-phosphate + CoA + H(+) [RHEA:13725]
Member: UDP-3-O-(3-hydroxymyristoyl)glucosamine N-acyltransferase (EC 2.3.1.191). Genes: lpxD (FY036_07120, A0A5D4GY71)
  a UDP-3-O-[(3R)-3-hydroxyacyl]-alpha-D-glucosamine + a (3R)-hydroxyacyl-[ACP] = a UDP-2-N,3-O-bis[(3R)-3-hydroxyacyl]-alpha-D-glucosamine + holo-[ACP] + H(+) [RHEA:53836]
